Organism: Plasmodium knowlesi strain H. Proteins placed by automatic annotation (unreviewed entries).

Other members. Genes: PKNH_1443200 (A0A384L1R2)

Pathway: 7,8-dihydroneopterin triphosphate biosynthesis (cofactor biosynthesis) in Plasmodium knowlesi strain H.
